One subsystem of EMBL GEMs Sphingomonas soli NBRC 100801, a genome-scale metabolic model of Sphingomonas soli NBRC 100801: 12 reactions and 9 genes.
The model file names no subsystems; reactions are grouped by the subsystem or pathway that their identifiers have in BiGG, VMH, KEGG or MetaCyc, so a group may be only a fragment of its pathway.

1. Folate reductase, EC 1.5.1.3
   NADPH + Folate => 7,8-Dihydrofolate + NADP+  (cytosol)
   Genes: WP_066799273.1

2. Glycolaldehyde dehydrogenase, EC 1.2.1.21
   Glycolaldehyde + H2O + NAD+ => Glycolate + 2 H+ + NADH  (cytosol)
   Genes: WP_066798431.1

3. 2-amino-4-hydroxy-6-hydroxymethyldihydropteridine diphosphokinase
   ATP + 2 Amino 4 hydroxy 6 hydroxymethyl 7 8 dihydropteridine => AMP + H+ + 2 Amino 4 hydroxy 6 hydroxymethyl 7 8 dihydropteridine diphosphate  (cytosol)
   Genes: WP_066801540.1

4. Dihydropteroate synthase, EC 2.5.1.15
   4-Aminobenzoate + 2 Amino 4 hydroxy 6 hydroxymethyl 7 8 dihydropteridine diphosphate => Dihydropteroate + Diphosphate  (cytosol)
   Genes: WP_066801540.1 or WP_083942941.1

5. Methylenetetrahydrofolate dehydrogenase (NADP), EC 1.5.1.5
   5,10-Methylenetetrahydrofolate + NADP+ <=> 5,10-Methenyltetrahydrofolate + NADPH  (cytosol)
   Genes: WP_066799375.1

6. Methenyltetrahydrofolate cyclohydrolase, EC 3.5.4.9
   H2O + 5,10-Methenyltetrahydrofolate <=> 10-Formyltetrahydrofolate + H+  (cytosol)
   Genes: WP_066799375.1

7. Formyltetrahydrofolate deformylase, EC 3.5.1.10
   10-Formyltetrahydrofolate + H2O => Formate + H+ + 5,6,7,8-Tetrahydrofolate  (cytosol)
   Genes: WP_066798631.1

8. Tetrahydrofolate aminomethyltransferase, EC 2.1.2.10
   H2O + 5,10-Methenyltetrahydrofolate => 5-Formyltetrahydrofolate + H+  (cytosol)
   Genes: WP_066798656.1

9. Aminomethyltransferase, EC 2.1.2.10
   5-Formyltetrahydrofolate + H+ => H2O + 5,10-Methenyltetrahydrofolate  (cytosol)

10. 5,10-methylenetetrahydrofolate reductase (NADH), EC 1.5.1.20
   2 H+ + 5,10-Methylenetetrahydrofolate + NADH => 5-Methyltetrahydrofolate + NAD+  (cytosol)
   Genes: WP_066801285.1

11. 5,10-methylenetetrahydrofolate reductase (NADH), EC 1.5.1.20
   H+ + 5,10-Methylenetetrahydrofolate + NADH => 5-Methyltetrahydrofolate + NAD+  (cytosol)
   Genes: WP_066801285.1

12. 5 10 methylenetetrahydrofolatereductase  NADPH, EC 1.5.1.20
   2 H+ + 5,10-Methylenetetrahydrofolate + NADPH => 5-Methyltetrahydrofolate + NADP+  (cytosol)
   Genes: WP_066793889.1

Subsystem: Folate Metabolism